MapMan bin: Nutrient uptake > phosphorus assimilation > phosphate homeostasis
Species: Calamus simplicifolius
Database: MapMan bin assignment (PLAZA 5.0)
Identifier: 25.3.3
Parent bin: Nutrient uptake > phosphorus assimilation
Child terms with annotated genes: Nutrient uptake > phosphorus assimilation > phosphate homeostasis > E2 ubiquitin-conjugating protein (PHO2) (2); Nutrient uptake > phosphorus assimilation > phosphate homeostasis > E3 ubiquitin ligase (NLA) (9)

Nutrient uptake > phosphorus assimilation > phosphate homeostasis > E2 ubiquitin-conjugating protein (PHO2) (2):
CALSI_Maker00011969 CALSI_Maker00029162

Nutrient uptake > phosphorus assimilation > phosphate homeostasis > E3 ubiquitin ligase (NLA) (9):
CALSI_Maker00028936, CALSI_Maker00034825, CALSI_Maker00009278, CALSI_Maker00000099, CALSI_Maker00023815, CALSI_Maker00026847, CALSI_Maker00028937, CALSI_Maker00011347, CALSI_Maker00040977
